Styrene degradation - Leptodesmis sichuanensis
KEGG pathway lsc00643
Organism: Leptodesmis sichuanensis (Prokaryotes > Bacteria > Cyanobacteriota > Leptodesmis)
Projected from a reference pathway through KEGG orthologs, so not all of it need apply to this organism.
Class: Metabolism > Xenobiotics biodegradation and metabolism

[Reactions]
* Acrylamide => Acrylic acid. Acrylic acid + Ammonia <=> Acrylamide + H2O (R05551, EC 3.5.1.4). Catalysed by amidase: KIK02_13460.
* 2-Phenylacetamide => Phenylacetic acid. 2-Phenylacetamide + H2O <=> Phenylacetic acid + Ammonia (R02540, EC 3.5.1.4). Catalysed by amidase: KIK02_13460.
